Organism: Falsibacillus pallidus. Proteins placed by automatic annotation (unreviewed entries).

Sub-pathway: S-adenosyl-L-methionine from L-methionine
Step 1 of 1: methionine adenosyltransferase (EC 2.5.1.6). Genes: metK (DFR59_103427, A0A370GPF3)
  L-methionine + ATP + H2O = S-adenosyl-L-methionine + phosphate + diphosphate [RHEA:21080]

Pathway: S-adenosyl-L-methionine biosynthesis (amino-acid biosynthesis) in Falsibacillus pallidus.
